Gluconeogenesis in Chitiniphilus eburneus

Class: Carbohydrate biosynthesis. Proteins placed by automatic annotation (unreviewed entries).

Member: pyruvate, water dikinase (EC 2.7.9.2). Genes: ppsA (FAZ21_08530, A0A4U0PZ90)
  pyruvate + ATP + H2O = phosphoenolpyruvate + AMP + phosphate + 2 H(+) [RHEA:11364]
Member: glucose-6-phosphate isomerase (EC 5.3.1.9). Genes: pgi (FAZ21_18525, A0A4U0PBV1)
  alpha-D-glucose 6-phosphate = beta-D-fructose 6-phosphate [RHEA:11816]
Member: triose-phosphate isomerase (EC 5.3.1.1). Genes: tpiA (FAZ21_06965, A0A4U0Q3S8)
  D-glyceraldehyde 3-phosphate = dihydroxyacetone phosphate [RHEA:18585]
